MapMan bin: Protein modification > phosphorylation > protein serine/threonine phosphatase superfamily > PPP Fe-Zn-dependent phosphatase families > PP4-class phosphatase complex > catalytic component PPX
Species: Solanum lycopersicum
Database: MapMan bin assignment (MapMan store resource 539)
Identifier: 18.4.25.1.3.1
Parent bin: Protein modification > phosphorylation > protein serine/threonine phosphatase superfamily > PPP Fe-Zn-dependent phosphatase families > PP4-class phosphatase complex

Genes assigned to this bin (1):
- LOC101263042 (serine/threonine-protein phosphatase PP-X isozyme 2)
